Sphingolipid metabolism in Cryptotermes secundus

Class: Lipid metabolism. Proteins placed by automatic annotation (unreviewed entries).

Member. Genes: UGCG_1 (B7P43_G07291, A0A2J7QMU8)
  UDP-alpha-D-xylose + an N-acylsphing-4-enine = a beta-D-xylosyl-(1<->1')-N-acylsphing-4-enine + UDP + H(+) [RHEA:70243]
  N-(9Z-octadecenoyl)-sphing-4-enine + UDP-alpha-D-xylose = beta-D-xylosyl-(1<->1')-N-(9Z-octadecenoyl)-sphing-4-enine + UDP + H(+) [RHEA:70247]
Member. Genes: UGCG_1 (B7P43_G07291, A0A2J7QMU3)
  N-(9Z-octadecenoyl)-sphing-4-enine + UDP-alpha-D-xylose = beta-D-xylosyl-(1<->1')-N-(9Z-octadecenoyl)-sphing-4-enine + UDP + H(+) [RHEA:70247]
  UDP-alpha-D-xylose + an N-acylsphing-4-enine = a beta-D-xylosyl-(1<->1')-N-acylsphing-4-enine + UDP + H(+) [RHEA:70243]
Other members. Genes: Cers6 (B7P43_G13947, A0A2J7R0P5), B7P43_G15251 (A0A2J7RBC0)
